Porphyrin and chlorophyll metabolism in unclassified Prevotella (metagenomic species pangenome msp_1636)
Subsystem of Gut microbiome atlas model msp_1636, a genome-scale metabolic model of unclassified Prevotella (metagenomic species pangenome msp_1636). It holds 31 reactions.
The model file names no subsystems; reactions are grouped by the subsystem or pathway that their identifiers have in BiGG, VMH, KEGG or MetaCyc, so a group may be only a fragment of its pathway.

1. 5-Aminolevulinate hydro-lyase(adding 5-aminolevulinate and (rxn00029), EC 4.2.1.24
   2 5-Aminolevulinate -> 2 H2O + H+ + Porphobilinogen  (cytosol)

2. Porphobilinogen ammonia-lyase (polymerizing) (rxn00060), EC 2.5.1.61, 4.3.1.8
   H2O + 4 Porphobilinogen -> 4 NH3 + Hydroxymethylbilane  (cytosol)

3. Hydroxymethylbilane hydro-lyase(cyclizing) (rxn02264), EC 4.2.1.75
   Hydroxymethylbilane <-> H2O + UroporphyrinogenIII  (cytosol)

4. Uroporphyrinogen-III carboxy-lyase (rxn02288), EC 4.1.1.37
   4 H+ + UroporphyrinogenIII <-> 4 CO2 + CoproporphyrinogenIII  (cytosol)

5. coproporphyrinogen-III:S-adenosyl-L-methionine (rxn04704), EC 1.3.99.22
   2 S-Adenosyl-L-methionine + CoproporphyrinogenIII <-> 2 CO2 + 2 L-Methionine + ProtoporphyrinogenIX + 2 5'-Deoxyadenosine  (cytosol)

6. (S)-4-Amino-5-oxopentanoate 4,5-aminomutase (rxn01629), EC 5.4.3.8
   5-Aminolevulinate <-> L-Glutamate1-semialdehyde  (cytosol)

7. L-glutamate-semialdehyde: NADP+ (rxn06591), EC 1.2.1.70
   NADPH + H+ + L-Glutamyl-tRNA-Glu <-> NADP + L-Glutamate1-semialdehyde + tRNA-Glu  (cytosol)

8. L-Glutamate:tRNA(Glu) ligase (AMP-forming) (rxn06937), EC 6.1.1.17, 6.1.1.24
   ATP + L-Glutamate + H+ + tRNA-Glu -> PPi + AMP + L-Glutamyl-tRNA-Glu  (cytosol)

9. S-Adenosyl-L-methionine:uroporphyrin-III C-methyltransferase (rxn02056), EC 4.99.1.4
   2 H+ + Siroheme -> Sirohydrochlorin + Fe2+  (cytosol)

10. S-Adenosyl-L-methionine:uroporphyrin-III C-methyltransferase (rxn02774), EC 1.3.1.76, 2.1.1.107
   NADH + H+ + Sirohydrochlorin -> NAD + Precorrin 2  (cytosol)

11. Protoporphyrin ferro-lyase (rxn00224), EC 4.99.1.1
   Protoporphyrin + Fe2+ -> Heme + 2 H+  (cytosol)

12. Nicotinate-nucleotide:dimethylbenzimidazole (rxn02897), EC 2.4.2.21
   Nicotinate ribonucleotide + Dimethylbenzimidazole <-> H+ + Niacin + alpha-Ribazole 5'-phosphate  (cytosol)

13. alpha-ribazole 5-phosphate phosphatase (rxn03150), EC 3.1.3.73
   H2O + alpha-Ribazole 5'-phosphate -> Phosphate + H+ + alpha-Ribazole  (cytosol)

14. Adenosylcobalamin 5'-phosphate synthase (rxn03538), EC 2.7.8.26
   alpha-Ribazole + Adenosylcobinamide-GDP <-> GMP + Calomide  (cytosol)

15. cob(I)alamin adenosyltransferase (rxn08194), EC 2.5.1.17
   ATP + Cbl <-> Calomide + Triphosphate  (cytosol)

16. ATP:cob(I)yrinic acid-a,c-diamide Cobeta-adenosyltransferase (rxn03535), EC 2.5.1.17
   Triphosphate + Adenosyl cobyrinate diamide -> ATP + Cob(I)yrinate diamide  (cytosol)

17. ATP:cobinamide Cobeta-adenosyltransferase (rxn05029), EC 2.5.1.17
   Triphosphate + Adenosyl cobinamide -> ATP + Cobinamide  (cytosol)

18. Uroporphyrinogen I carboxy-lyase (rxn03384), EC 4.1.1.37
   4 H+ + UroporphyrinogenI <-> 4 CO2 + CoproporphyrinogenI  (cytosol)

19. precorrin-6Y:NADP+ oxidoreductase (rxn03492), EC 1.3.1.54
   NADP + Precorrin 6B <-> NADPH + H+ + Precorrin 6A  (cytosol)

20. sirohydrochlorin cobalt-lyase (rxn04045), EC 4.99.1.3
   Cobalt-precorrin 2 -> 2 H+ + Co2+ + Sirohydrochlorin  (cytosol)

21. precorrin-6A reductase (rxn04050), EC 1.3.1.54
   NADPH + H+ + Cobalt-precorrin 6 <-> NADP + Cobalt-precorrin 6B  (cytosol)

22. rxn07586, EC 3.7.1.12
   H+ + Acetaldehyde + Cobalt-precorrin 5B -> H2O + Cobalt-precorrin 5  (cytosol)

23. cobalt-precorrin-4 methyltransferase (rxn04048), EC 2.1.1.133
   S-Adenosyl-L-methionine + Cobalt-precorrin 4 <-> S-Adenosyl-homocysteine + Cobalt-precorrin 5  (cytosol)

24. S-Adenosyl-L-methionine:1-precorrin-6Y C5,15-methyltransferase (rxn03491), EC 2.1.1.132
   2 S-Adenosyl-L-methionine + Precorrin 6B <-> CO2 + 2 S-Adenosyl-homocysteine + 2 H+ + Precorrin 8  (cytosol)

25. S-adenosyl-L-methionine:precorrin-4 C11 methyltransferase (rxn03514), EC 2.1.1.133
   S-Adenosyl-L-methionine + Precorrin 4 <-> S-Adenosyl-homocysteine + H+ + Precorrin 5  (cytosol)

26. rxn07589, EC 2.1.1.196
   CO2 + S-Adenosyl-homocysteine + Cobalt-precorrin 8 -> S-Adenosyl-L-methionine + Cobalt-precorrin 7  (cytosol)

27. Adenosyl cobinamide kinase (rxn03536), EC 2.7.1.156
   ADP + H+ + Adenosyl cobinamide phosphate -> ATP + Adenosyl cobinamide  (cytosol)

28. adenosylcobyric acid:(R)-1-aminopropan-2-ol ligase (ADP-forming) (rxn05054), EC 6.3.1.10
   ADP + Phosphate + H+ + Adenosyl cobinamide -> ATP + 1-Aminopropan-2-ol + Adenosylcobyric acid  (cytosol)

29. adenosylcobyric acid:(R)-1-aminopropan-2-yl phosphate ligase (rxn04384), EC 6.3.1.10
   ATP + (R)-1-Aminopropan-2-yl phosphate + Adenosylcobyric acid <-> ADP + Phosphate + 2 H+ + Adenosyl cobinamide phosphate  (cytosol)

30. Adenosyl cobinamide phosphate guanyltransferase (rxn03537), EC 2.7.7.62
   GTP + H+ + Adenosyl cobinamide phosphate <-> PPi + Adenosylcobinamide-GDP  (cytosol)

31. rxn04413, EC 2.7.1.156
   GDP + H+ + Adenosyl cobinamide phosphate -> GTP + Adenosyl cobinamide  (cytosol)